UDP-alpha-D-glucuronate biosynthesis in Hungatella effluvii

Class: Nucleotide-sugar biosynthesis. Proteins placed by automatic annotation (unreviewed entries).

Sub-pathway: UDP-alpha-D-glucuronate from UDP-alpha-D-glucose
Step 1 of 1: UDP-glucose 6-dehydrogenase (EC 1.1.1.22). Genes: DFR60_10538 (A0A2V3Y7K8)
  UDP-alpha-D-glucose + 2 NAD(+) + H2O = UDP-alpha-D-glucuronate + 2 NADH + 3 H(+) [RHEA:23596]
